Energy Metabolism in Mycobacterium noviomagense DSM 45145
Subsystem of EMBL GEMs Mycobacterium noviomagense DSM 45145, a genome-scale metabolic model of Mycobacterium noviomagense DSM 45145. It holds 4 reactions and 4 genes.
The model file names no subsystems; reactions are grouped by the subsystem or pathway that their identifiers have in BiGG, VMH, KEGG or MetaCyc, so a group may be only a fragment of its pathway.

reaction | equation | compartment | EC | gene rule | PMID
Flavodoxin : nadp reductase | 2 Flavodoxin reduced + H+ + NADH + 2 NADP+ <-> 2 Flavodoxin semi oxidized + NAD+ + 2 NADPH | cytosol | - | WP_083086168.1 and WP_083089720.1 | -
Ferredoxin : nadp reductase | H+ + NADH + 2 NADP+ + Ferredoxin (reduced form 4:2) -> NAD+ + 2 NADPH + Ferredoxin (oxidized form 4:2) | cytosol | - | WP_083086168.1 and WP_083089720.1 | -
NADH dehydrogenase | 3 H+ [cytosol] + NADH [cytosol] + Ubiquinone [cytosol] -> NAD+ [cytosol] + 2 H+ [extracellular space] + Ubiquinol [cytosol] | several | - | WP_083087443.1 | -
Succinate dehydrogenase cytochrome b | FADH2 + Ubiquinone -> FAD + Ubiquinol | cytosol | - | WP_083087831.1 | -

Genes: WP_083086168.1, WP_083089720.1, WP_083087443.1, WP_083087831.1